# Pyrimidine metabolism - Hymenobacter latericius
KEGG pathway hyq00240
Organism: Hymenobacter latericius (Prokaryotes > Bacteria > Bacteroidota > Hymenobacter)
Derived from the reference map by orthology, which does not show that the pathway is active here.
Only part of this genome's gene assignments is listed here.
Class: Metabolism > Nucleotide metabolism

Pyrimidine ribonucleotide biosynthesis, UMP => UDP/UTP,CDP/CTP (module M00052, partly present)
(1) UMP <=> UDP. ATP + UMP <=> ADP + UDP (R00158, EC 2.7.4.22). Catalysed by uridylate kinase: pyrH (OIS50_17675).
(2) UDP <=> UTP. Reaction R00156.
(3) UTP => CTP. ATP + UTP + Ammonia <=> ADP + Orthophosphate + CTP (R00571, EC 6.3.4.2). Catalysed by CTP synthase: OIS50_00700. Alternatively: ATP + UTP + L-Glutamine + H2O <=> ADP + Orthophosphate + CTP + L-Glutamate (R00573, EC 6.3.4.2). Catalysed by CTP synthase: OIS50_00700.
(4) CTP <=> CDP. Reaction R00570.

Further reactions
* L-Glutamine => Carbamoyl phosphate. 2 ATP + L-Glutamine + HCO3- + H2O <=> 2 ADP + Orthophosphate + L-Glutamate + Carbamoyl phosphate (R00575, EC 6.3.5.5). Catalysed by carbamoyl-phosphate synthase large subunit: carB (OIS50_13875); carbamoyl-phosphate synthase small subunit: carA (OIS50_13870).
* Orotate + 5-Phospho-alpha-D-ribose 1-diphosphate <=> Orotidine 5'-phosphate. Orotidine 5'-phosphate + Diphosphate <=> Orotate + 5-Phospho-alpha-D-ribose 1-diphosphate (R01870, EC 2.4.2.10). Catalysed by orotate phosphoribosyltransferase: pyrE (OIS50_12765).
* Orotidine 5'-phosphate => UMP. Orotidine 5'-phosphate <=> UMP + CO2 (R00965, EC 4.1.1.23). Catalysed by orotidine-5'-phosphate decarboxylase: pyrF (OIS50_12770).
* dUTP => dUMP. dUTP + H2O <=> dUMP + Diphosphate (R02100, EC 3.6.1.23). Catalysed by dUTP diphosphatase: dut (OIS50_12060).
* Uracil => UMP. UMP + Diphosphate <=> Uracil + 5-Phospho-alpha-D-ribose 1-diphosphate (R00966, EC 2.4.2.9). Catalysed by uracil phosphoribosyltransferase: upp (OIS50_11895).
* UMP => Uridine. UMP + H2O <=> Uridine + Orthophosphate (R00963, EC 3.1.3.5). Catalysed by 5'/3'-nucleotidase: surE (OIS50_06110).
* dUMP => Deoxyuridine. dUMP + H2O <=> Deoxyuridine + Orthophosphate (R02102, EC 3.1.3.5). Catalysed by 5'/3'-nucleotidase: surE.
* dTMP => Thymidine. dTMP + H2O <=> Thymidine + Orthophosphate (R01569, EC 3.1.3.5). Catalysed by 5'/3'-nucleotidase: surE.
* Cytosine => Uracil. Cytosine + H2O <=> Uracil + Ammonia (R00974, EC 3.5.4.1). Catalysed by cytosine/creatinine deaminase: OIS50_03650.
* CMP => Cytidine. CMP + H2O <=> Cytidine + Orthophosphate (R00511, EC 3.1.3.5). Catalysed by 5'/3'-nucleotidase: surE.
* CMP <=> CDP. ATP + CMP <=> ADP + CDP (R00512, EC 2.7.4.25). Catalysed by CMP/dCMP kinase: cmk (OIS50_10960).
* dCMP => Deoxycytidine. dCMP + H2O <=> Deoxycytidine + Orthophosphate (R01664, EC 3.1.3.5). Catalysed by 5'/3'-nucleotidase: surE.
* Deoxycytidine => dCMP. ATP + Deoxycytidine <=> ADP + dCMP (R01666, EC 2.7.1.74). Catalysed by deoxyadenosine/deoxycytidine kinase: OIS50_09525.
* dCMP <=> dCDP. ATP + dCMP <=> ADP + dCDP (R01665, EC 2.7.4.25). Catalysed by CMP/dCMP kinase: cmk.
* Deoxycytidine => Deoxyuridine. Deoxycytidine + H2O <=> Deoxyuridine + Ammonia (R02485, EC 3.5.4.5). Catalysed by cytidine deaminase: OIS50_06510.
* dCTP => dUTP. dCTP + H2O <=> dUTP + Ammonia (R02325, EC 3.5.4.13). Catalysed by dCTP deaminase: dcd (OIS50_07430).
* Cytidine => Uridine. Cytidine + H2O <=> Uridine + Ammonia (R01878, EC 3.5.4.5). Catalysed by cytidine deaminase: OIS50_06510.
* 5-Methylcytosine => Thymine. 5-Methylcytosine + H2O <=> Thymine + Ammonia (R01411, EC 3.5.4.1). Catalysed by cytosine/creatinine deaminase: OIS50_03650.
* 3'-UMP => Uridine. 3'-UMP + H2O <=> Uridine + Orthophosphate (R01877, EC 3.1.3.6). Catalysed by 5'/3'-nucleotidase: surE.
* 3'-CMP => Cytidine. 3'-CMP + H2O <=> Cytidine + Orthophosphate (R02370, EC 3.1.3.6). Catalysed by 5'/3'-nucleotidase: surE.
